Pathway: Integrated stress response (ISR) signaling pathway - Paenibacillus lycopersici
KEGG pathway plyc04156
Organism: Paenibacillus lycopersici (Prokaryotes > Bacteria > Bacilli > Paenibacillus)
The steps and any description are KEGG's general ones. This genome's genes are matched to them by orthology.
Class: Cellular Processes > Cell growth and death

## Genes
htpG (GXP70_02845): molecular chaperone HtpG [K04079]
GXP70_02090: tRNA-Met [K14230]
GXP70_02440: tRNA-Met [K14230]
GXP70_05530: tRNA-Met [K14230]
GXP70_10850: tRNA-Met [K14230]
GXP70_10855: tRNA-Ile [K14230]
GXP70_24895: tRNA-Met [K14230]
dnaK (GXP70_10165): molecular chaperone DnaK [K04043]
groL (GXP70_25570): chaperonin GroEL [K04077; EC 5.6.1.7]
